NAD(+) biosynthesis in Trichloromonas acetexigens

Class: Cofactor biosynthesis. Proteins placed by automatic annotation (unreviewed entries).

Sub-pathway: iminoaspartate from L-aspartate (oxidase route)
Step 1 of 1: L-aspartate oxidase (EC 1.4.3.16). Genes: nadB (FL622_05180, A0A550JHC8)
  L-aspartate + O2 = iminosuccinate + H2O2 [RHEA:25876]

Sub-pathway: quinolinate from iminoaspartate
Step 1 of 1: quinolinate synthase (EC 2.5.1.72). Genes: nadA (FL622_09305, A0A550JFK3)
  iminosuccinate + dihydroxyacetone phosphate = quinolinate + phosphate + 2 H2O + H(+) [RHEA:25888]

Sub-pathway: nicotinate D-ribonucleotide from quinolinate
Step 1 of 1: nicotinate-nucleotide diphosphorylase (carboxylating) (EC 2.4.2.19). Genes: nadC (FL622_00175, A0A550JKB4)
  nicotinate beta-D-ribonucleotide + CO2 + diphosphate = quinolinate + 5-phospho-alpha-D-ribose 1-diphosphate + 2 H(+) [RHEA:12733]

Sub-pathway: deamido-NAD(+) from nicotinate D-ribonucleotide
Step 1 of 1: nicotinate-nucleotide adenylyltransferase (EC 2.7.7.18). Genes: nadD (FL622_13865, A0A550J800)
  nicotinate beta-D-ribonucleotide + ATP + H(+) = deamido-NAD(+) + diphosphate [RHEA:22860]

Sub-pathway: NAD(+) from deamido-NAD(+) (L-Gln route)
Step 1 of 1: NAD(+) synthase (glutamine-hydrolyzing) (EC 6.3.5.1). Genes: nadE (FL622_14800, A0A550J6U3)
  deamido-NAD(+) + L-glutamine + ATP + H2O = L-glutamate + AMP + diphosphate + NAD(+) + H(+) [RHEA:24384]
